# Biotin metabolism - Desulfovibrio desulfuricans ATCC 27774
KEGG pathway dds00780
Organism: Desulfovibrio desulfuricans ATCC 27774 (Prokaryotes > Bacteria > Thermodesulfobacteriota > Desulfovibrio)
The steps and any description are KEGG's general ones. This genome's genes are matched to them by orthology.
Class: Metabolism > Metabolism of cofactors and vitamins

Biotin (vitamin H or vitamin B7) is the essential cofactor of biotin-dependent carboxylases, such as pyruvate carboxylase and acetyl-CoA carboxylase. Mammals cannot synthesize biotin, while in bacteria, fungi, and plants it is synthesized from pimelate thioester through different pathways. In E. coli and many organisms, pimelate thioester is derived from malonyl-ACP. The pathway starts with the methylation to malonyl-ACP methyl ester, followed by the fatty acid chain elongation cycle to form pimeloyl-ACP methyl ester, which is then demethylated to form pimeloyl-ACP. Pimeloyl-ACP is converted to biotin through the final four steps in the biotin bicyclic ring assembly, which are conserved among biotin-producing organisms. In B. subtilis, biotin is derived from pimeloyl-ACP formed by oxidative cleavage of long-chain acyl-ACPs. Some bacteria synthesize biotin from pimeloyl-CoA derived from pimelate. Biotin is covalently attached to biotin-dependent carboxylase by biotin protein ligase, also known as holocarboxylase synthase in mammals, to form an active holocarboxylase. After degradation of the biotinylated carboxylase into biocytin, it is further degraded by biotinidase to release free biotin, which is recycled in holocarboxylase synthesis. Biotin is catabolized by beta-oxidation of the valeric acid side chain or oxidation of sulfur in the heterocyclic ring.

Pimeloyl-ACP biosynthesis, BioC-BioH pathway, malonyl-ACP => pimeloyl-ACP (module M00572, partly present):
1) Malonyl-[acyl-carrier protein] => Malonyl-[acp] methyl ester. Reaction R09543. No gene is listed for this step.
2) Malonyl-[acp] methyl ester => 3-Ketoglutaryl-[acp] methyl ester. Malonyl-[acp] methyl ester + Malonyl-[acyl-carrier protein] <=> 3-Ketoglutaryl-[acp] methyl ester + CO2 + Acyl-carrier protein (R10115, EC 2.3.1.179). Catalysed by 3-oxoacyl-[acyl-carrier-protein] synthase II: Ddes_1616.
3) 3-Ketoglutaryl-[acp] methyl ester => 3-Hydroxyglutaryl-[acp] methyl ester. 3-Ketoglutaryl-[acp] methyl ester + NADPH + H+ <=> 3-Hydroxyglutaryl-[acp] methyl ester + NADP+ (R10116, EC 1.1.1.100). Catalysed by 3-oxoacyl-[acyl-carrier protein] reductase: Ddes_1614.
4) 3-Hydroxyglutaryl-[acp] methyl ester => Enoylglutaryl-[acp] methyl ester. 3-Hydroxyglutaryl-[acp] methyl ester <=> Enoylglutaryl-[acp] methyl ester + H2O (R10117, EC 4.2.1.59). Catalysed by 3-hydroxyacyl-[acyl-carrier-protein] dehydratase: Ddes_0607.
5) Enoylglutaryl-[acp] methyl ester => Glutaryl-[acp] methyl ester. Enoylglutaryl-[acp] methyl ester + NADPH + H+ <=> Glutaryl-[acp] methyl ester + NADP+ (R10118, EC 1.3.1.10). Catalysed by enoyl-[acyl-carrier protein] reductase I: Ddes_1048.
6) Glutaryl-[acp] methyl ester => 3-Ketopimeloyl-[acp] methyl ester. Glutaryl-[acp] methyl ester + Malonyl-[acyl-carrier protein] <=> 3-Ketopimeloyl-[acp] methyl ester + CO2 + Acyl-carrier protein (R10119, EC 2.3.1.179). Catalysed by 3-oxoacyl-[acyl-carrier-protein] synthase II: Ddes_1616.
7) 3-Ketopimeloyl-[acp] methyl ester => 3-Hydroxypimeloyl-[acp] methyl ester. 3-Ketopimeloyl-[acp] methyl ester + NADPH + H+ <=> 3-Hydroxypimeloyl-[acp] methyl ester + NADP+ (R10120, EC 1.1.1.100). Catalysed by 3-oxoacyl-[acyl-carrier protein] reductase: Ddes_1614.
8) 3-Hydroxypimeloyl-[acp] methyl ester => Enoylpimeloyl-[acp] methyl ester. 3-Hydroxypimeloyl-[acp] methyl ester <=> Enoylpimeloyl-[acp] methyl ester + H2O (R10121, EC 4.2.1.59). Catalysed by 3-hydroxyacyl-[acyl-carrier-protein] dehydratase: Ddes_0607.
9) Enoylpimeloyl-[acp] methyl ester => Pimeloyl-[acyl-carrier protein] methyl ester. Enoylpimeloyl-[acp] methyl ester + NADPH + H+ <=> Pimeloyl-[acyl-carrier protein] methyl ester + NADP+ (R10122, EC 1.3.1.10). Catalysed by enoyl-[acyl-carrier protein] reductase I: Ddes_1048.
10) Pimeloyl-[acyl-carrier protein] methyl ester => Pimeloyl-[acyl-carrier protein]. Reaction R09725. No gene is listed for this step.

Biotin biosynthesis, pimeloyl-ACP/CoA => biotin (module M00123, partly present):
1) Pimeloyl-[acyl-carrier protein] => 8-Amino-7-oxononanoate. Pimeloyl-[acyl-carrier protein] + L-Alanine <=> 8-Amino-7-oxononanoate + Acyl-carrier protein + CO2 (R10124, EC 2.3.1.47). Catalysed by 8-amino-7-oxononanoate synthase: Ddes_0423.
2) New starting compound: Pimeloyl-CoA => 8-Amino-7-oxononanoate. Pimeloyl-CoA + L-Alanine <=> 8-Amino-7-oxononanoate + CoA + CO2 (R03210, EC 2.3.1.47). Catalysed by 8-amino-7-oxononanoate synthase: Ddes_0423.
3) 8-Amino-7-oxononanoate => 7,8-Diaminononanoate. S-Adenosyl-L-methionine + 8-Amino-7-oxononanoate <=> S-Adenosyl-4-methylthio-2-oxobutanoate + 7,8-Diaminononanoate (R03231, EC 2.6.1.62). Catalysed by adenosylmethionine---8-amino-7-oxononanoate aminotransferase: Ddes_1300.
4) 7,8-Diaminononanoate => Dethiobiotin. Reaction R03182. No gene is listed for this step.
5) Dethiobiotin => Biotin. Dethiobiotin + Sulfur donor + 2 S-Adenosyl-L-methionine + 2 e- + 2 H+ <=> Biotin + 2 L-Methionine + 2 5'-Deoxyadenosine (R01078, EC 2.8.1.6). Catalysed by biotin synthase: Ddes_1301, Ddes_1504.

Further reactions:
Pimelate => Pimeloyl-CoA. ATP + Pimelate + CoA <=> AMP + Diphosphate + Pimeloyl-CoA (R03209, EC 6.2.1.14). Catalysed by 6-carboxyhexanoate--CoA ligase: Ddes_0424.
Biotin => Biotinyl-5'-AMP. ATP + Biotin <=> Diphosphate + Biotinyl-5'-AMP (R01074, EC 6.3.4.15). Catalysed by BirA family transcriptional regulator, biotin operon repressor / biotin---[acetyl-CoA-carboxylase] ligase: Ddes_1554.
Biotinyl-5'-AMP => Holo-[carboxylase]. Biotinyl-5'-AMP + Apo-[carboxylase] <=> AMP + Holo-[carboxylase] (R05145, EC 6.3.4.15). Catalysed by BirA family transcriptional regulator, biotin operon repressor / biotin---[acetyl-CoA-carboxylase] ligase: Ddes_1554.
